# Snapc3
Organism: Mus musculus (translated from human by orthology)
Identifier: Q9D2C9
Protein name: snRNA-activating protein complex subunit 3

Regulation collected from pathway and interaction resources:
- Atm (Serine-protein kinase ATM) acts on Snapc3 [SPIKE; PMID 17525332]
- Binding partners, no direction known: Rb1 [HPRD, SPIKE; PMID 11094070, 16189514]; Snapc1 [HINT, HPRD, HuRI, IntAct, SPIKE; PMID 11056176, 33961781, 36369505, 36424526, 37165065, 9003788, 32296183, 16189514]